Pathway: Propanoate metabolism - Fusobacterium polymorphum
KEGG pathway fpol00640
Organism: Fusobacterium polymorphum (Prokaryotes > Bacteria > Fusobacteriota > Fusobacterium)
The steps and any description are KEGG's general ones. This genome's genes are matched to them by orthology.
Class: Metabolism > Carbohydrate metabolism

Reactions
- Propanoyl-CoA <=> Propenoyl-CoA. Electron-transferring flavoprotein + Propanoyl-CoA <=> Reduced electron-transferring flavoprotein + Propenoyl-CoA (R04432, EC 1.3.8.1). Catalysed by butyryl-CoA dehydrogenase: ERS445057_01435, ERS445057_02141.
- Propanoyl phosphate <=> Propanoyl-CoA. Propanoyl-CoA + Orthophosphate <=> Propanoyl phosphate + CoA (R00921, EC 2.3.1.8). Catalysed by phosphate acetyltransferase: pta (ERS445057_01022); putative phosphotransacetylase: pduL (ERS445057_00529).
- 2-Oxobutanoate <=> Propanoyl-CoA. 2-Oxobutanoate + CoA <=> Propanoyl-CoA + Formate (R06987, EC 2.3.1.54). Catalysed by formate C-acetyltransferase: pflB (ERS445057_00701).
- Propanoate <=> Propanoyl phosphate. ATP + Propanoate <=> ADP + Propanoyl phosphate (R01353, EC 2.7.2.1). Catalysed by acetate kinase: ackA (ERS445057_01023).
- Acetyl-CoA => Malonyl-CoA. ATP + Acetyl-CoA + HCO3- <=> ADP + Orthophosphate + Malonyl-CoA (R00742, EC 6.4.1.2). Catalysed by acetyl-CoA carboxylase carboxyl transferase subunit alpha: accA (ERS445057_01934); acetyl-CoA carboxylase carboxyl transferase subunit beta: accD (ERS445057_01935).
- 2-Hydroxybutanoic acid <=> 2-Oxobutanoate. 2-Hydroxybutanoic acid + NAD+ <=> 2-Oxobutanoate + NADH + H+ (R01000, EC 1.1.1.27). Catalysed by L-lactate dehydrogenase: ldhB (ERS445057_01025).
- Propane-1,2-diol <=> (S)-Lactaldehyde. Propane-1,2-diol + NAD+ <=> (S)-Lactaldehyde + NADH + H+ (R02257, EC 1.1.1.77). Catalysed by lactaldehyde reductase: fucO (ERS445057_02153).
- Propane-1,2-diol => Propanal. Propane-1,2-diol <=> Propanal + H2O (R02376, EC 4.2.1.28). Catalysed by propanediol dehydratase large subunit: dhaB (ERS445057_00536); propanediol dehydratase medium subunit: pduD (ERS445057_00535); propanediol dehydratase small subunit: pduE (ERS445057_00534).
- Propanal => Propanoyl-CoA. Propanal + NAD+ + CoA <=> Propanoyl-CoA + NADH + H+ (R09097, EC 1.2.1.87). Catalysed by propionaldehyde dehydrogenase: adhE_1 (ERS445057_00525).

Compounds on the reference map, across all species
Acetyl-CoA; Oxaloacetate; Succinate; Thiamin diphosphate; Malonyl-CoA; Succinyl-CoA; beta-Alanine; Propanoyl-CoA; 2-Oxobutanoate; Glycerone phosphate; Propanoate; (S)-Lactate; 3-Oxopropanoate; (S)-Lactaldehyde; Propanal; Acrylic acid; Methylglyoxal; Propane-1,2-diol; (S)-Methylmalonyl-CoA; Propynoate; Lactoyl-CoA; Propenoyl-CoA; 3-Hydroxypropanoate; (R)-Methylmalonyl-CoA; Methylmalonate; 2-Methylcitrate; beta-Alanyl-CoA; Propanoyl phosphate; (Z)-But-2-ene-1,2,3-tricarboxylate; (2S,3R)-3-Hydroxybutane-1,2,3-tricarboxylate; Hydroxyacetone; 3-Hydroxypropionyl-CoA; Propane-1-ol; Propionyladenylate; 2-Hydroxybutanoic acid; 3-Oxopropionyl-CoA; (S)-Methylmalonate semialdehyde; Enzyme N6-(lipoyl)lysine; Enzyme N6-(dihydrolipoyl)lysine; 2-(alpha-Hydroxypropyl)thiamine diphosphate; Enzyme N6-(S-propyldihydrolipoyl)lysine; 2-Methyl-trans-aconitate

Related pathways
- Glycolysis / Gluconeogenesis; Citrate cycle (TCA cycle); Glycine, serine and threonine metabolism; Cysteine and methionine metabolism; Valine, leucine and isoleucine degradation; beta-Alanine metabolism; Pyruvate metabolism; C5-Branched dibasic acid metabolism; Pantothenate and CoA biosynthesis
